Lysine biosynthesis - Litorivicinus lipolyticus
KEGG pathway llp00300
Organism: Litorivicinus lipolyticus (Prokaryotes > Bacteria > other Gammaproteobacteria > Litorivicinus)
The steps and any description are KEGG's general ones. This genome's genes are matched to them by orthology.
Class: Metabolism > Amino acid metabolism

Lysine biosynthesis, succinyl-DAP pathway, aspartate => lysine (module M00016, complete in this genome):
(1) L-Aspartate => 4-Phospho-L-aspartate. ATP + L-Aspartate <=> ADP + 4-Phospho-L-aspartate (R00480, EC 2.7.2.4). Catalysed by aspartate kinase: GH975_08875.
(2) 4-Phospho-L-aspartate => L-Aspartate 4-semialdehyde. L-Aspartate 4-semialdehyde + Orthophosphate + NADP+ <=> 4-Phospho-L-aspartate + NADPH + H+ (R02291, EC 1.2.1.11). Catalysed by aspartate-semialdehyde dehydrogenase: asd (GH975_03775).
(3) L-Aspartate 4-semialdehyde => (2S,4S)-4-Hydroxy-2,3,4,5-tetrahydrodipicolinate. L-Aspartate 4-semialdehyde + Pyruvate <=> (2S,4S)-4-Hydroxy-2,3,4,5-tetrahydrodipicolinate + H2O (R10147, EC 4.3.3.7). Catalysed by 4-hydroxy-tetrahydrodipicolinate synthase: GH975_05230.
(4) (2S,4S)-4-Hydroxy-2,3,4,5-tetrahydrodipicolinate => 2,3,4,5-Tetrahydrodipicolinate. 2,3,4,5-Tetrahydrodipicolinate + NAD+ + H2O <=> (2S,4S)-4-Hydroxy-2,3,4,5-tetrahydrodipicolinate + NADH + H+ (R04198, EC 1.17.1.8). Catalysed by 4-hydroxy-tetrahydrodipicolinate reductase: dapB (GH975_01920). Alternatively: 2,3,4,5-Tetrahydrodipicolinate + NADP+ + H2O <=> (2S,4S)-4-Hydroxy-2,3,4,5-tetrahydrodipicolinate + NADPH + H+ (R04199, EC 1.17.1.8). Catalysed by 4-hydroxy-tetrahydrodipicolinate reductase: dapB.
(5) 2,3,4,5-Tetrahydrodipicolinate => N-Succinyl-2-L-amino-6-oxoheptanedioate. Succinyl-CoA + 2,3,4,5-Tetrahydrodipicolinate + H2O <=> CoA + N-Succinyl-2-L-amino-6-oxoheptanedioate (R04365, EC 2.3.1.117). Catalysed by 2,3,4,5-tetrahydropyridine-2,6-dicarboxylate N-succinyltransferase: GH975_04920.
(6) N-Succinyl-2-L-amino-6-oxoheptanedioate <=> N-Succinyl-LL-2,6-diaminoheptanedioate. N-Succinyl-LL-2,6-diaminoheptanedioate + 2-Oxoglutarate <=> N-Succinyl-2-L-amino-6-oxoheptanedioate + L-Glutamate (R04475, EC 2.6.1.17). Catalysed by N-succinyldiaminopimelate aminotransferase: GH975_04930.
(7) N-Succinyl-LL-2,6-diaminoheptanedioate => LL-2,6-Diaminoheptanedioate. N-Succinyl-LL-2,6-diaminoheptanedioate + H2O <=> Succinate + LL-2,6-Diaminoheptanedioate (R02734, EC 3.5.1.18). Catalysed by succinyl-diaminopimelate desuccinylase: dapE (GH975_04915).
(8) LL-2,6-Diaminoheptanedioate <=> meso-2,6-Diaminoheptanedioate (R02735, EC 5.1.1.7). Catalysed by diaminopimelate epimerase: dapF (GH975_01690).
(9) meso-2,6-Diaminoheptanedioate => L-Lysine. meso-2,6-Diaminoheptanedioate <=> L-Lysine + CO2 (R00451, EC 4.1.1.20). Catalysed by diaminopimelate decarboxylase: lysA (GH975_01695).

Further reactions:
  meso-2,6-Diaminoheptanedioate => UDP-N-acetylmuramoyl-L-alanyl-gamma-D-glutamyl-meso-2,6-diaminopimelate. ATP + UDP-N-acetylmuramoyl-L-alanyl-D-glutamate + meso-2,6-Diaminoheptanedioate <=> ADP + Orthophosphate + UDP-N-acetylmuramoyl-L-alanyl-gamma-D-glutamyl-meso-2,6-diaminopimelate (R02788, EC 6.3.2.13). Catalysed by UDP-N-acetylmuramoyl-L-alanyl-D-glutamate--2,6-diaminopimelate ligase: GH975_10355.
  UDP-N-acetylmuramoyl-L-alanyl-gamma-D-glutamyl-meso-2,6-diaminopimelate => UDP-N-acetylmuramoyl-L-alanyl-D-glutamyl-6-carboxy-L-lysyl-D-alanyl-D-alanine. ATP + UDP-N-acetylmuramoyl-L-alanyl-gamma-D-glutamyl-meso-2,6-diaminopimelate + D-Alanyl-D-alanine <=> ADP + Orthophosphate + UDP-N-acetylmuramoyl-L-alanyl-D-glutamyl-6-carboxy-L-lysyl-D-alanyl-D-alanine (R04617, EC 6.3.2.10). Catalysed by UDP-N-acetylmuramoyl-tripeptide--D-alanyl-D-alanine ligase: murF (GH975_10350).
  L-Homoserine <=> L-Aspartate 4-semialdehyde. L-Homoserine + NAD+ <=> L-Aspartate 4-semialdehyde + NADH + H+ (R01773, EC 1.1.1.3). Catalysed by homoserine dehydrogenase: GH975_09460.
  L-Homoserine <=> L-Aspartate 4-semialdehyde. L-Homoserine + NADP+ <=> L-Aspartate 4-semialdehyde + NADPH + H+ (R01775, EC 1.1.1.3). Catalysed by homoserine dehydrogenase: GH975_09460.

Modules complete in this genome:
  Lysine biosynthesis, succinyl-DAP pathway, aspartate => lysine (M00016)
